Organism: Cytobacillus gottheilii 1839, genome GCF_018582665.1 (Bacilli); 16 of 20 orthologous groups of one pathway present.

- PurF, Glutamine phosphoribosylpyrophosphate amidotransferase (COG0034; EC 2.4.2.14): J1899_RS02660 (WP_066450365.1, 465 aa)
- PurD, Phosphoribosylamine-glycine ligase (COG0151; EC 6.3.4.13): J1899_RS02680 (WP_214477370.1, 423 aa)
- PurN, Folate-dependent phosphoribosylglycinamide formyltransferase (COG0299; EC 2.1.2.2): J1899_RS02670 (WP_214477366.1, 193 aa)
- PurU, Formyltetrahydrofolate hydrolase (COG0788; EC 3.5.1.10): J1899_RS04745 (WP_214477892.1, 299 aa)
- PurL1, Phosphoribosylformylglycinamidine (FGAM) synthase, synthetase domain (COG0046; EC 6.3.5.3): J1899_RS02655 (WP_214477363.1, 738 aa)
- PurL2, Phosphoribosylformylglycinamidine (FGAM) synthase, glutamine amidotransferase domain (COG0047; EC 6.3.5.3): J1899_RS02650 (WP_214477361.1, 228 aa)
- PurS, Phosphoribosylformylglycinamidine (FGAM) synthase, PurS subunit (COG1828; EC 6.3.5.3): J1899_RS02645 (WP_214477358.1, 84 aa)
- PurM, Phosphoribosylaminoimidazole (AIR) synthetase (COG0150; EC 6.3.3.1): J1899_RS02665 (WP_214477365.1, 341 aa)
- PurK, Phosphoribosylaminoimidazole carboxylase (NCAIR synthetase) (COG0026; EC 6.3.4.18): J1899_RS02630 (WP_214477353.1, 384 aa)
- PurE, Phosphoribosylcarboxyaminoimidazole (NCAIR) mutase (COG0041; EC 5.4.99.18): J1899_RS02625 (WP_066450384.1, 162 aa)
- PurC, Phosphoribosylaminoimidazole-succinocarboxamide (SAICAR) synthase (COG0152; EC 6.3.2.6): J1899_RS02640 (WP_214477357.1, 241 aa)
- PurB, Adenylosuccinate lyase (COG0015; EC 4.3.2.2): J1899_RS02635 (WP_214477355.1, 430 aa)
- PurH, Phosphoribosylaminoimidazolecarboxamide formyltransferase (AICAR transformylase) (COG0138; EC 2.1.2.3): J1899_RS02675 (WP_214477368.1, 510 aa)
- GuaB, IMP dehydrogenase/GMP reductase (COG0516; EC 1.1.1.205): J1899_RS00075 (WP_066441840.1, 488 aa), J1899_RS21540 (WP_214476633.1, 327 aa)
- GuaA1, GMP synthase, glutamine amidotransferase domain (COG0518; EC 6.3.5.2): J1899_RS02580 (WP_180320301.1, 506 aa)
- GuaA2, GMP synthase, PP-ATPase domain/subunit (COG0519; EC 6.3.5.2): J1899_RS02580 (WP_180320301.1, 506 aa)
Not found in this genome: PurT (COG0027), PurP (COG1759), PurO (COG3363), PurA (COG0104)

Pathway or system: Purine biosynthesis.
